Organism: Lotus japonicus
Source: MapMan bin assignment (MapMan store resource 543)

Genes assigned to this bin (1):
- lotjagi5g1v0354900

MapMan bin: Nucleotide metabolism > purines > ribonucleotide (RN) anabolism > glycinamide RN synthetase (GARS)
Identifier: 6.1.1.2
Parent bin: Nucleotide metabolism > purines > ribonucleotide (RN) anabolism
